MapMan bin: Photosynthesis > calvin cycle > ribulose-1,5-bisphosphat carboxylase/oxygenase (RuBisCo) activity > RuBisCo heterodimer > small subunit
Species: Oryza sativa ssp. indica
Database: MapMan bin assignment (PLAZA 5.0)
Identifier: 1.2.1.1.2
Parent bin: Photosynthesis > calvin cycle > ribulose-1,5-bisphosphat carboxylase/oxygenase (RuBisCo) activity > RuBisCo heterodimer

Genes assigned to this bin (6):
- OsR498G0202986700.01
- OsR498G1221281600.01
- OsR498G1221348500.01
- OsR498G1221348700.01
- OsR498G1221349500.01
- OsR498G1221350300.01
